A KEGG organism pathway
Organism: Oenanthe melanoleuca (Eastern black-eared wheatear) (Eukaryotes > Animals > Birds > Passeriformes)
Projected from a reference pathway through KEGG orthologs, so not all of it need apply to this organism.

## Interactions and regulation (reference wiring, genes placed by orthology)
Key: -> activation, -| inhibition, => induced expression, =| repressed expression, --- binding, -+- dissociation, ..> indirect effect, -/- lost interaction, ... state change.
the complex of EEA1 + RAB5A/RAB5B/RAB5C --- PIK3C3
the complex of DYNC1H1 group (DYNC1H1, DYNC2H1, DYNC1I1, DYNC1I2, DYNC1LI1, DYNC1LI2) + RAB7A/RAB7B + RILP --- the complex of TUBAL3 group (TUBAL3, TUBA8, TUBA1B, 130255332 [TUBA], 130255333 [TUBA], 130263577 [TUBA], 130265705 [TUBA], 130265707 [TUBA]) + TUBB6 group (TUBB6, TUBB3, TUBB4B, TUBB1, TUBB, 130249069 [TUBB], 130249070 [TUBB])
TUBAL3 group --- TUBB6 group

## Genes
PIK3C3 (130264983): phosphatidylinositol 3-kinase catalytic subunit type 3 [K00914; EC 2.7.1.137]
PIKFYVE (130255804): 1-phosphatidylinositol 3-phosphate 5-kinase isoform X1 [K00921; EC 2.7.1.150]
PIK3CA (130256737): phosphatidylinositol 4,5-bisphosphate 3-kinase catalytic subunit alpha isoform [K00922; EC 2.7.1.153]
PIK3CB (130256770): LOW QUALITY PROTEIN: phosphatidylinositol 4,5-bisphosphate 3-kinase catalytic subunit beta isoform [K00922; EC 2.7.1.153]
PIK3CD (130261585): phosphatidylinositol 4,5-bisphosphate 3-kinase catalytic subunit delta isoform isoform X1 [K00922; EC 2.7.1.153]
130256570: intestinal-type alkaline phosphatase-like [K01077; EC 3.1.3.1]
130256978: intestinal-type alkaline phosphatase-like [K01077; EC 3.1.3.1]
ALPL (130261566): alkaline phosphatase, tissue-nonspecific isozyme [K01077; EC 3.1.3.1]
130264165: mast cell protease 1A-like [K01319; EC 3.4.21.20]
130264166: cathepsin G-like [K01319; EC 3.4.21.20]
130264494: cathepsin G-like [K01319; EC 3.4.21.20]
CTSB (130250789): cathepsin B [K01363; EC 3.4.22.1]
CTSL (130265283): procathepsin L [K01365; EC 3.4.22.15]
CTSS (130263435): cathepsin S [K01368; EC 3.4.22.27]
CTSK (130263422): cathepsin K [K01371; EC 3.4.22.38]
CTSD (130253940): cathepsin D [K01379; EC 3.4.23.5]
MMP9 (130261267): matrix metalloproteinase-9 [K01403; EC 3.4.24.35]
DNM3 (130256311): dynamin-3 isoform X1 [K01528; EC 3.6.5.5]
DNM1 (130260127): dynamin-1 isoform X1 [K01528; EC 3.6.5.5]
ATP6V1H (130249022): V-type H+-transporting ATPase subunit H [K02144]
ATP6V1A (130248989): V-type proton ATPase catalytic subunit A [K02145; EC 7.1.2.2]
130263403: V-type proton ATPase catalytic subunit A-like [K02145; EC 7.1.2.2]
ATP6V0D2 (130250206): V-type H+-transporting ATPase subunit d [K02146]
ATP6V0D1 (130257632): V-type H+-transporting ATPase subunit d [K02146]
ATP6V1B1 (130252639): V-type H+-transporting ATPase subunit B [K02147]
ATP6V1B2 (130262037): V-type H+-transporting ATPase subunit B [K02147]
ATP6V1C1 (130249046): V-type H+-transporting ATPase subunit C [K02148]
ATP6V1C2 (130251650): V-type H+-transporting ATPase subunit C [K02148]
ATP6V1D (130253858): V-type H+-transporting ATPase subunit D [K02149]
ATP6V1E1 (130248617): V-type H+-transporting ATPase subunit E [K02150]
ATP6V1F (130248719): V-type H+-transporting ATPase subunit F [K02151]
ATP6V1G3 (130256176): V-type H+-transporting ATPase subunit G [K02152]
ATP6V1G1 (130259951): V-type H+-transporting ATPase subunit G [K02152]
ATP6V0E2 (130254962): V-type H+-transporting ATPase subunit e [K02153]
ATP6V0E1 (130258908): V-type H+-transporting ATPase subunit e [K02153]
ATP6V0A4 (130248445): V-type H+-transporting ATPase subunit a [K02154]
TCIRG1 (130254511): V-type H+-transporting ATPase subunit a [K02154]
ATP6V0A2 (130259670): V-type H+-transporting ATPase subunit a [K02154]
ATP6V0A1 (130263956): V-type H+-transporting ATPase subunit a [K02154]
ATP6V0C (130259213): V-type H+-transporting ATPase 16kDa proteolipid subunit [K02155]
PIK3R3 (130256118): phosphatidylinositol 3-kinase regulatory subunit gamma isoform X1 [K02649]
PIK3R2 (130264528): phosphatidylinositol 3-kinase regulatory subunit beta [K02649]
PIK3R1 (130265049): phosphatidylinositol 3-kinase regulatory subunit alpha isoform X1 [K02649]
ATP6V0B (130256512): V-type H+-transporting ATPase 21kDa proteolipid subunit [K03661]
ATP6AP1 (130267063): V-type H+-transporting ATPase S1 subunit [K03662]
C3 (130263027): complement C3 isoform X1 [K03990]
130263545: complement receptor type 1-like [K04011]
RAC1 (130259060): ras-related C3 botulinum toxin substrate 1 [K04392]
130259143: ras-related C3 botulinum toxin substrate 1 [K04392]
DCTN1 (130252104): dynactin subunit 1 isoform X1 [K04648]
THBS2 (130251449): thrombospondin-2 [K04659]
THBS3 (130262692): thrombospondin-3 isoform X1 [K04659]
COMP (130264607): cartilage oligomeric matrix protein isoform X1 [K04659]
THBS4 (130264732): thrombospondin-4 [K04659]
CFTR (130248254): cystic fibrosis transmembrane conductance regulator isoform X1 [K05031; EC 5.6.1.6]
130252627: LOW QUALITY PROTEIN: toll-like receptor 1 [K05398]
130263319: antigen peptide transporter 1-like [K05653; EC 7.4.2.14]
130262719: LOW QUALITY PROTEIN: antigen peptide transporter 2-like [K05654; EC 7.4.2.14]
130257313: actin, cytoplasmic type 5 [K05692]
ACTB (130259054): actin, cytoplasmic 1 [K05692]
ACTG1 (130260338): actin, cytoplasmic 2 [K05692]
ITGB1 (130249171): integrin beta-1 isoform X1 [K05719]
SYK (130265347): tyrosine-protein kinase SYK isoform X1 [K05855; EC 2.7.10.2]
CD36 (130266865): platelet glycoprotein 4 [K06259]
ITGB2 (130255729): integrin beta-2 [K06464]
ITGA2 (130264751): integrin alpha-2 [K06481]
ITGAV (130255503): integrin alpha-V [K06487]
ITGB3 (130264278): integrin beta-3 [K06493]
130257915: Fc receptor-like protein 5 isoform X1 [K06498]
LAMP2 (130253139): lysosome-associated membrane glycoprotein 2 isoform X1 [K06528]
LAMP1 (130258642): lysosome-associated membrane glycoprotein 1 [K06528]
130249626: macrophage mannose receptor 1-like isoform X1 [K06560]
130249628: macrophage mannose receptor 1-like [K06560]
130250438: macrophage mannose receptor 1-like [K06560]
130250439: macrophage mannose receptor 1-like [K06560]
130250441: LOW QUALITY PROTEIN: macrophage mannose receptor 1-like [K06560]
PLA2R1 (130255589): secretory phospholipase A2 receptor [K06560]
MRC2 (130264120): C-type mannose receptor 2 [K06560]
130263080: hepatic lectin-like isoform X1 [K06563]
ITGB5 (130255479): integrin beta-5 [K06588]
130262820: class II histocompatibility antigen, B-L beta chain-like [K06752]
130262837: class II histocompatibility antigen, M alpha chain [K06752]
130262942: HLA class II histocompatibility antigen, DR alpha chain-like [K06752]
130266244: LOW QUALITY PROTEIN: rano class II histocompatibility antigen, B-1 beta chain-like [K06752]
130263285: uncharacterized protein LOC130263285 [K06856]
SEC61G (130249201): protein transport protein Sec61 subunit gamma isoform X1 [K07342]
TUBAL3 (130248498): tubulin alpha chain-like 3 [K07374]
130255332: tubulin alpha-5 chain [K07374]
130255333: tubulin alpha-4A chain-like [K07374]
130263577: tubulin alpha-8 chain [K07374]
TUBA8 (130264900): tubulin alpha-8 chain [K07374]
130265705: tubulin alpha-1A chain [K07374]
TUBA1B (130265706): tubulin alpha-1B chain [K07374]
130265707: tubulin alpha-1C chain isoform X1 [K07374]
TUBB6 (130248925): tubulin beta-6 chain [K07375]
130249069: tubulin beta-2 chain [K07375]
130249070: tubulin beta-1 chain [K07375]
TUBB3 (130258025): tubulin beta-3 chain [K07375]
TUBB4B (130260177): tubulin beta-4B chain [K07375]
TUBB1 (130261286): tubulin beta-1 chain [K07375]
TUBB (130262772): tubulin beta chain [K07375]
RAC2 (130248449): Ras-related C3 botulinum toxin substrate 2 [K07860]
RAB27A (130257445): ras-related protein Rab-27A [K07885]
RAB5A (130249109): ras-related protein Rab-5A [K07887]
RAB5B (130265734): ras-related protein Rab-5B [K07888]
RAB5C (130264002): ras-related protein Rab-5C [K07889]
RAB7A (130258420): ras-related protein Rab-7a [K07897; EC 3.6.5.2]
RAB7B (130263568): ras-related protein Rab-7b isoform X1 [K07898]
130257716: cytochrome b-245 light chain [K08009]
NCF2 (130256038): neutrophil cytosol factor 2 isoform X1 [K08010]
NCF1 (130261029): neutrophil cytosol factor 1 [K08011]
NCF4 (130265457): neutrophil cytosol factor 4 [K08012]
CANX (130258970): calnexin [K08054]
CALR (130262780): calreticulin [K08057]
PIK3R4 (130249682): phosphoinositide 3-kinase regulatory subunit 4 [K08333; EC 2.7.11.1]
BECN1 (130263975): beclin-1 [K08334]
ATG12 (130264677): ubiquitin-like protein ATG12 [K08336]
ATG7 (130258201): ubiquitin-like modifier-activating enzyme ATG7 isoform X1 [K08337]
ATG5 (130250699): autophagy protein 5 isoform X1 [K08339]
GABARAPL1 (130261472): gamma-aminobutyric acid receptor-associated protein-like 1 [K08341]
GABARAPL2 (130266761): gamma-aminobutyric acid receptor-associated protein-like 2 [K08341]
ATG4A (130253229): cysteine protease ATG4A isoform X1 [K08342; EC 3.4.22.-]
ATG4C (130256436): cysteine protease ATG4C [K08342; EC 3.4.22.-]
ATG4B (130256593): cysteine protease ATG4B [K08342; EC 3.4.22.-]
ATG3 (130257515): ubiquitin-like-conjugating enzyme ATG3 [K08343]
STX7 (130251226): syntaxin-7 isoform X1 [K08488]
STX18 (130252619): syntaxin-18 isoform X1 [K08492]
SNAP23 (130253569): synaptosomal-associated protein 23 [K08508]
VAMP7 (130253006): vesicle-associated membrane protein 7 [K08515]
SEC22B (130256203): vesicle-trafficking protein SEC22b [K08517]
SEC61B (130249504): protein transport protein Sec61 subunit beta [K09481]
COLEC12 (130249700): LOW QUALITY PROTEIN: collectin-12 [K10062]
COLEC11 (130251600): collectin-11 isoform X1 [K10066]
130254854: pulmonary surfactant-associated protein A-like [K10067]
130254855: pulmonary surfactant-associated protein A-like [K10067]
M6PR (130262258): cation-dependent mannose-6-phosphate receptor [K10089]
130252788: toll-like receptor 2 type-2 [K10159]
TLR2 (130252789): toll-like receptor 2 [K10159]
TLR4 (130260187): toll-like receptor 4 [K10160]
130252626: toll-like receptor 6 [K10169]
DYNC1H1 (130253397): cytoplasmic dynein 1 heavy chain 1 [K10413]
DYNC2H1 (130251593): cytoplasmic dynein 2 heavy chain 1 [K10414]
DYNC1I1 (130250449): cytoplasmic dynein 1 intermediate chain 1 isoform X1 [K10415]
DYNC1I2 (130255456): cytoplasmic dynein 1 intermediate chain 2 isoform X1 [K10415]
DYNC1LI1 (130249097): cytoplasmic dynein 1 light intermediate chain 1 [K10416]
DYNC1LI2 (130257767): cytoplasmic dynein 1 light intermediate chain 2 [K10416]
DYNC2LI1 (130251892): cytoplasmic dynein 2 light intermediate chain 1 isoform X1 [K10417]
130259873: dynein light chain 1, cytoplasmic-like [K10418]
130259874: dynein light chain 1, cytoplasmic [K10418]
DYNLL2 (130261110): dynein light chain 2, cytoplasmic isoform X1 [K10418]
DYNLRB1 (130261209): dynein light chain roadblock-type 1 [K10419]
DYNLT1 (130250978): dynein light chain Tctex-type 1 [K10420]
DYNLT3 (130255347): dynein light chain Tctex-type 3 [K10420]
DCTN2 (130265796): dynactin subunit 2 [K10424]
DCTN3 (130264659): dynactin subunit 3 [K10425]
DCTN4 (130258613): dynactin subunit 4 [K10426]
DCTN5 (130259131): dynactin subunit 5 [K10427]
DCTN6 (130252392): dynactin subunit 6 [K10428]
MAP1LC3C (130250540): microtubule-associated proteins 1A/1B light chain 3C isoform X1 [K10435]
MAP1LC3B (130257960): microtubule-associated proteins 1A/1B light chain 3B [K10435]
MAP1LC3A (130261206): microtubule-associated proteins 1A/1B light chain 3A isoform X1 [K10435]
130260827: eosinophil peroxidase-like [K10789; EC 1.11.2.2]
130260829: myeloperoxidase-like [K10789; EC 1.11.2.2]
SEC61A2 (130248209): protein transport protein Sec61 subunit alpha isoform X1 [K10956]
SEC61A1 (130258089): protein transport protein Sec61 subunit alpha [K10956]
ANPEP (130257242): aminopeptidase N [K11140; EC 3.4.11.2]
HGS (130260641): hepatocyte growth factor-regulated tyrosine kinase substrate [K12182]
EEA1 (130263616): early endosome antigen 1 isoform X1 [K12478]
NOS1 (130259689): nitric oxide synthase, brain [K13240; EC 1.14.13.39]
VAMP2 (130256545): vesicle-associated membrane protein 2 [K13504]
VAMP3 (130261575): vesicle-associated membrane protein 3 [K13505]
STX12 (130262091): syntaxin-12 [K13813]
RILP (130260781): rab-interacting lysosomal protein isoform X1 [K13883]
MARCO (130255772): macrophage receptor MARCO isoform X1 [K13884]
SCARB1 (130259692): scavenger receptor class B member 1 isoform X1 [K13885]
LYZ (130263628): lysozyme C [K13915; EC 3.2.1.17]
ALB (130252698): serum albumin [K16141]
ACTR1A (130255237): alpha-centractin [K16575]
ACTR10 (130253618): actin-related protein 10 [K16576]
THBS1 (130253813): thrombospondin-1 [K16857]
ATG16L1 (130256815): autophagy-related protein 16-1 isoform X1 [K17890]
RUBCN (130256735): run domain Beclin-1-interacting and cysteine-rich domain-containing protein isoform X1 [K19330]
RABGEF1 (130260742): rab5 GDP/GTP exchange factor isoform X1 [K20131]
OSBPL1A (130249130): oxysterol-binding protein-related protein 1 isoform X1 [K20174]
OSBPL2 (130261531): oxysterol-binding protein-related protein 2 [K20174]
VPS11 (130262411): vacuolar protein sorting-associated protein 11 homolog [K20179]
VPS16 (130252109): vacuolar protein sorting-associated protein 16 homolog isoform X1 [K20180]
VPS18 (130254133): vacuolar protein sorting-associated protein 18 homolog [K20181]
VPS33A (130259536): vacuolar protein sorting-associated protein 33A [K20182]
VPS39 (130254054): vam6/Vps39-like protein isoform X1 [K20183]
VPS41 (130249229): vacuolar protein sorting-associated protein 41 homolog isoform X1 [K20184]
MON1A (130258330): vacuolar fusion protein MON1 homolog A [K20195]
130262714: LOW QUALITY PROTEIN: vacuolar fusion protein MON1 homolog B-like [K20195]
UVRAG (130255643): UV radiation resistance-associated gene protein [K21249]
CYBB (130254202): cytochrome b-245 heavy chain [K21421; EC 1.-.-.-]
HVCN1 (130259894): voltage-gated hydrogen channel 1 [K22644]
DNM2 (130262715): dynamin-2 isoform X1 [K23484; EC 3.6.5.5]
130258933: T-cell immunoglobulin and mucin domain-containing protein 4 [K26936]
CCZ1 (130259472): vacuolar fusion protein CCZ1 homolog [K27045]
GAPVD1 (130260131): GTPase-activating protein and VPS9 domain-containing protein 1 isoform X1 [K27566]

This pathway is Phagosome - Oenanthe melanoleuca (Eastern black-eared wheatear).
KEGG pathway oma04145
Class: Cellular Processes > Transport and catabolism

Phagocytosis is the process of taking in relatively large particles by a cell, and is a central mechanism in the tissue remodeling, inflammation, and defense against infectious agents. A phagosome is formed when the specific receptors on the phagocyte surface recognize ligands on the particle surface. After formation, nascent phagosomes progressively acquire digestive characteristics. This maturation of phagosomes involves regulated interaction with the other membrane organelles, including recycling endosomes, late endosomes and lysosomes. The fusion of phagosomes and lysosomes releases toxic products that kill most bacteria and degrade them into fragments. However, some bacteria have strategies to escape the bactericidal mechanisms associated with phagocytosis and survive within host phagocytes.
